Pathway: Cobalamin transport and metabolism - Mesoterricola silvestris
KEGG pathway msil04980
Organism: Mesoterricola silvestris (Prokaryotes > Bacteria > Acidobacteriota > Mesoterricola)
Genes are placed on KEGG's reference pathway by orthology. The organism may not use every step.
Only part of this genome's gene assignments is listed here.
Class: Organismal Systems > Digestive system

Interactions and regulation (reference wiring, genes placed by orthology)
METEAL_37960 [MMAB] activates Cob(II)alamin by binding.

Genes
METEAL_02140: methionine synthase [K00548; EC 2.1.1.13]
METEAL_37960: ATP--cob(I)alamin adenosyltransferase [K00798; EC 2.5.1.17]
